# Chromatin organisation > post-translational histone modification > histone acetylation > NuA4 histone acetyltransferase complex > TINTIN module > methylation reader component MRG

Organism: Daucus carota
Source: MapMan bin assignment (PLAZA 5.0)

Genes assigned to this bin (1):
- DCAR_010851

Identifier: 12.3.1.1.3.2
Parent bin: Chromatin organisation > post-translational histone modification > histone acetylation > NuA4 histone acetyltransferase complex > TINTIN module
